CDP-diacylglycerol biosynthesis in Mucilaginibacter gotjawali

Class: Phospholipid metabolism. Proteins placed by automatic annotation (unreviewed entries).

Sub-pathway: CDP-diacylglycerol from sn-glycerol 3-phosphate
Step 3 of 3: phosphatidate cytidylyltransferase (EC 2.7.7.41). Genes: cdsA_1 (MgSA37_02453, A0A0X8X665), FHS11_003096 (A0A839SIG1)
  a 1,2-diacyl-sn-glycero-3-phosphate + CTP + H(+) = a CDP-1,2-diacyl-sn-glycerol + diphosphate [RHEA:16229]

Not placed at a step:
Other members. Genes: FHS11_000418 (A0A839S9I3)
